D-Amino acid metabolism - Actinobacteria bacterium
KEGG pathway abai00470
Organism: Actinobacteria bacterium (Prokaryotes > Bacteria > Actinomycetota > unclassified Actinomycetes)
The steps and any description are KEGG's general ones. This genome's genes are matched to them by orthology.
Only part of this genome's gene assignments is listed here.
Class: Metabolism > Metabolism of other amino acids

## Reactions
L-Alanine <=> D-Alanine (R00401, EC 5.1.1.1). Catalysed by alanine racemase: IMCC26256_112063.
D-Alanine => D-Alanyl-D-alanine. ATP + 2 D-Alanine <=> ADP + Orthophosphate + D-Alanyl-D-alanine (R01150, EC 6.3.2.4). Catalysed by D-alanine-D-alanine ligase: IMCC26256_11757.
D-Glutamine => D-Glutamate. D-Glutamine + H2O <=> D-Glutamate + Ammonia (R01579, EC 3.5.1.2). Catalysed by phosphoribosylformylglycinamidine synthase subunit PurQ / glutaminase: IMCC26256_112293.
D-Glutamate => UDP-N-acetylmuramoyl-L-alanyl-D-glutamate. ATP + UDP-N-acetylmuramoyl-L-alanine + D-Glutamate <=> ADP + Orthophosphate + UDP-N-acetylmuramoyl-L-alanyl-D-glutamate (R02783, EC 6.3.2.9). Catalysed by UDP-N-acetylmuramoylalanine--D-glutamate ligase: IMCC26256_11949.
L-Glutamate <=> D-Glutamate (R00260, EC 5.1.1.3). Catalysed by glutamate racemase: IMCC26256_111566.
LL-2,6-Diaminoheptanedioate <=> meso-2,6-Diaminoheptanedioate (R02735, EC 5.1.1.7). Catalysed by diaminopimelate epimerase: IMCC26256_11835.
meso-2,6-Diaminoheptanedioate => L-Lysine. meso-2,6-Diaminoheptanedioate <=> L-Lysine + CO2 (R00451, EC 4.1.1.20). Catalysed by diaminopimelate decarboxylase: IMCC26256_111717.
